Protein lipoylation via exogenous pathway in Ramularia collo-cygni

Class: Protein modification. Proteins placed by automatic annotation (unreviewed entries).

Other members. Genes: RCC_10447 (A0A2D3VLX2)
